Coenzyme A and pantothenate biosynthesis in Aspergillus oryzae
Subsystem of pAo_NRRL_3488 (panAsp-GEM), a genome-scale metabolic model of Aspergillus oryzae. It holds 11 reactions and 9 genes.

- 5,10-methylenetetrahydrofolate + (R)-3-methyl-2-oxobutanoate + H2O -> 2-dehydropantoate + tetrahydrofolate in the cytoplasm. 3-methyl-2-oxobutanoate hydroxymethyltransferase (EC 2.1.2.11), encoded by cluster_2562.
- 2-dehydropantoate + NADPH -> (R)-pantoate + NADP(+) in the cytoplasm. 2-dehydropantoate 2-reductase (EC 1.1.1.169), encoded by cluster_10356 or cluster_12262 or cluster_2442.
- ATP + beta-alanine + (R)-pantoate -> AMP + (R)-pantothenate + diphosphate in the cytoplasm. Pantoate--beta-alanine ligase (EC 6.3.2.1), encoded by cluster_2079.
- ATP + (R)-pantothenate -> (R)-4'-phosphopantothenate + ADP in the cytoplasm. Pantothenate kinase (EC 2.7.1.33), encoded by cluster_9335.
- (R)-4'-phosphopantothenate + CTP + L-cysteine -> N-((R)-4'-phosphopantothenoyl)-L-cysteine + CMP + diphosphate in the cytoplasm. Phosphopantothenate-cysteine ligase (EC 6.3.2.5), encoded by cluster_10431.
- N-((R)-4'-phosphopantothenoyl)-L-cysteine -> pantetheine 4'-phosphate + CO2 in the cytoplasm. Phosphopantothenate-cysteine ligase (EC 4.1.1.36), encoded by cluster_10431.
- pantetheine 4'-phosphate + ATP -> dephospho-CoA + diphosphate in the cytoplasm. Pantetheine-phosphate adenylyltransferase (EC 2.7.7.3), no gene assigned.
- ATP + dephospho-CoA -> ADP + CoA in the cytoplasm. Dephospho-CoA kinase (EC 2.7.1.24), encoded by cluster_5583.
- 5,10-methylenetetrahydrofolate + (R)-3-methyl-2-oxobutanoate + H2O -> 2-dehydropantoate + tetrahydrofolate in the mitochondrion. 3-methyl-2-oxobutanoate hydroxymethyltransferase (EC 2.1.2.11), encoded by cluster_2562.
- 2-dehydropantoate + NADPH -> NADP(+) + (R)-pantoate in the mitochondrion. Ketol-acid reductoisomerase (EC 1.1.1.169), encoded by cluster_8081.
- L-aspartate -> beta-alanine + CO2 in the cytoplasm. Aspartate 1-decarboxylase (EC 4.1.1.11), no gene assigned.

Genes: cluster_2562, cluster_10356, cluster_12262, cluster_2442, cluster_8081, cluster_2079, cluster_9335, cluster_10431, cluster_5583